Pathway: Arginine biosynthesis - Aminithiophilus ramosus
KEGG pathway aram00220
Organism: Aminithiophilus ramosus (Prokaryotes > Bacteria > Synergistota > Aminithiophilus)
Genes are placed on KEGG's reference pathway by orthology. The organism may not use every step.
Class: Metabolism > Amino acid metabolism

Arginine biosynthesis, ornithine => arginine (module M00844, complete in this genome):
1) Carbamoyl phosphate + L-Ornithine => L-Citrulline. Carbamoyl phosphate + L-Ornithine <=> Orthophosphate + L-Citrulline (R01398, EC 2.1.3.3). Catalysed by ornithine carbamoyltransferase: KAR29_01285, argF (KAR29_06955).
2) L-Citrulline + L-Aspartate => N-(L-Arginino)succinate. ATP + L-Citrulline + L-Aspartate <=> AMP + Diphosphate + N-(L-Arginino)succinate (R01954, EC 6.3.4.5). Catalysed by argininosuccinate synthase: KAR29_03610.
3) N-(L-Arginino)succinate => L-Arginine + Fumarate. N-(L-Arginino)succinate <=> Fumarate + L-Arginine (R01086, EC 4.3.2.1). Catalysed by argininosuccinate lyase: argH (KAR29_09735).

Ornithine-ammonia cycle (module M00978, partly present):
1) Ammonia => L-Glutamine. ATP + L-Glutamate + Ammonia <=> ADP + Orthophosphate + L-Glutamine (R00253, EC 6.3.1.2). Catalysed by glutamine synthetase: KAR29_04305.
2) L-Glutamine => Carbamoyl phosphate. 2 ATP + L-Glutamine + HCO3- + H2O <=> 2 ADP + Orthophosphate + L-Glutamate + Carbamoyl phosphate (R00575, EC 6.3.5.5). Catalysed by carbamoyl-phosphate synthase large subunit: carB (KAR29_04030); carbamoyl-phosphate synthase small subunit: carA (KAR29_04035).
3) Carbamoyl phosphate => L-Citrulline. Reaction R01398 (KAR29_01285, argF), as in step 1 of module M00844.
4) L-Citrulline => N-(L-Arginino)succinate. Reaction R01954 (KAR29_03610), as in step 2 of module M00844.
5) N-(L-Arginino)succinate => L-Arginine. Reaction R01086 (argH), as in step 3 of module M00844.
6) L-Arginine => CO2 + Ammonia. Reaction R13308. No gene is listed for this step.

Ornithine biosynthesis, mediated by LysW, glutamate => ornithine (module M00763, partly present):
1) L-Glutamate => LysW-L-glutamate. Reaction R10929. No gene is listed for this step.
2) LysW-L-glutamate => LysW-L-glutamyl 5-phosphate. LysW-L-glutamate + ATP <=> LysW-L-glutamyl 5-phosphate + ADP (R10930, EC 2.7.2.19). Catalysed by [amino group carrier protein]-L-2-aminoadipate/L-glutamate 6-kinase: KAR29_00430.
3) LysW-L-glutamyl 5-phosphate => LysW-L-glutamate 5-semialdehyde. LysW-L-glutamyl 5-phosphate + NADPH + H+ <=> LysW-L-glutamate 5-semialdehyde + NADP+ + Orthophosphate (R10931, EC 1.2.1.106). Catalysed by [amino group carrier protein]-6-phospho-L-2-aminoadipate/5-phospho-L-glutamate reductase: argC (KAR29_00425).
4) LysW-L-glutamate 5-semialdehyde => LysW-L-ornithine. LysW-L-glutamate 5-semialdehyde + L-Glutamate <=> LysW-L-ornithine + 2-Oxoglutarate (R10932, EC 2.6.1.-). Catalysed by [amino-group carrier protein]-gamma-(L-lysyl/L-ornithyl)-L-glutamate aminotransferase: KAR29_00435.
5) LysW-L-ornithine => L-Ornithine. LysW-L-ornithine + H2O <=> L-Ornithine + alpha-Aminoadipate carrier protein LysW (R10933, EC 3.5.1.132). Catalysed by [amino group carrier protein]-lysine/ornithine hydrolase: KAR29_00440.

Further reactions:
- N-Acetyl-L-citrulline => L-Citrulline. N-Acetyl-L-citrulline + H2O <=> Acetate + L-Citrulline (R09107, EC 3.5.1.16). Catalysed by acetylornithine deacetylase: KAR29_13795, KAR29_00820, KAR29_00865.
- N-Acetylornithine => L-Ornithine. N-Acetylornithine + H2O <=> Acetate + L-Ornithine (R00669, EC 3.5.1.16). Catalysed by acetylornithine deacetylase: KAR29_13795, KAR29_00820, KAR29_00865.
- L-Glutamate <=> Ammonia. L-Glutamate + NAD+ + H2O <=> 2-Oxoglutarate + Ammonia + NADH + H+ (R00243, EC 1.4.1.3). Catalysed by glutamate dehydrogenase (NAD(P)+): KAR29_06585.
- Ammonia <=> Carbamoyl phosphate. ATP + Ammonia + HCO3- <=> ADP + Carbamoyl phosphate + H2O (R00150, EC 2.7.2.2). Catalysed by carbamate kinase: arcC (KAR29_03650).
- L-Glutamate <=> Ammonia. L-Glutamate + NADP+ + H2O <=> 2-Oxoglutarate + Ammonia + NADPH + H+ (R00248, EC 1.4.1.3). Catalysed by glutamate dehydrogenase (NAD(P)+): KAR29_06585.
- L-Arginine <=> L-Citrulline. L-Arginine + H2O <=> L-Citrulline + Ammonia (R00552, EC 3.5.3.6). Catalysed by arginine deiminase: KAR29_06960.
- L-Glutamine => Ammonia. L-Glutamine + H2O <=> L-Glutamate + Ammonia (R00256, EC 3.5.1.2, 6.3.5.5). Catalysed by glutaminase: glsA (KAR29_01540); carbamoyl-phosphate synthase large subunit: carB; carbamoyl-phosphate synthase small subunit: carA; phosphoribosylformylglycinamidine synthase subunit PurQ / glutaminase: purQ (KAR29_03340).
- 2-Oxoglutarate => L-Glutamate. L-Aspartate + 2-Oxoglutarate <=> Oxaloacetate + L-Glutamate (R00355, EC 2.6.1.1). Catalysed by aspartate aminotransferase: KAR29_11830.

Other genes on the map:
- lysW (KAR29_00415): lysine biosynthesis protein LysW [K05826]

Modules complete in this genome:
- Arginine biosynthesis, ornithine => arginine (M00844)
